Propanoate degradation in Microbacterium saccharophilum

Class: Organic acid metabolism. Proteins placed by automatic annotation (unreviewed entries).

Member: aconitate hydratase (EC 4.2.1.3). Genes: FVP74_11285 (A0A5C8HV97)
  citrate = D-threo-isocitrate [RHEA:10336]
Member: methylisocitrate lyase (EC 4.1.3.30). Genes: prpB (FVP74_00310, A0A5C8I890)
  (2S,3R)-3-hydroxybutane-1,2,3-tricarboxylate = pyruvate + succinate [RHEA:16809]
Member: 3-isopropylmalate dehydratase (EC 4.2.1.33). Genes: leuC (FVP74_05480, A0A5C8I4R7)
  (2R,3S)-3-isopropylmalate = (2S)-2-isopropylmalate [RHEA:32287]
